Glycerophospholipid metabolism in Puniceicoccus vermicola

Class: Membrane lipid metabolism. Proteins placed by automatic annotation (unreviewed entries).

Member: glycerol-3-phosphate dehydrogenase [NAD(P)(+)] (EC 1.1.1.94); glycerol-3-phosphate dehydrogenase (NAD(+)) (EC 1.1.1.8). Genes: gpsA (H5P30_07825, A0A7X1E457)
  sn-glycerol 3-phosphate + NAD(+) = dihydroxyacetone phosphate + NADH + H(+) [RHEA:11092]
  sn-glycerol 3-phosphate + NADP(+) = dihydroxyacetone phosphate + NADPH + H(+) [RHEA:11096]
